Organism: Beta vulgaris subsp. vulgaris
Source: MapMan bin assignment (MapMan store resource 534)

Subgroup 1 (1):
bv7_161880_rxjj

Substrate(PAL) adaptor of regulatory SCF ubiquitin ligase (4):
bv3_059540_yriq, bv3_068600_rzac, bv3_068610_iiyf, bv9_220490_qkoy

Substrate(PAL) adaptor of regulatory SCF ubiquitin ligase (2):
bv4_071280_wxaf, bv8_194720_ktpf

MapMan bin: Secondary metabolism > phenolics > p-coumaroyl-CoA biosynthesis > phenylalanine ammonia lyase activity
Identifier: 9.2.1.1
Parent bin: Secondary metabolism > phenolics > p-coumaroyl-CoA biosynthesis
Child terms with annotated genes: Secondary metabolism > phenolics > p-coumaroyl-CoA biosynthesis > phenylalanine ammonia lyase activity > phenylalanine ammonia lyase (PAL) (1); Secondary metabolism > phenolics > p-coumaroyl-CoA biosynthesis > phenylalanine ammonia lyase activity > substrate(PAL) adaptor of regulatory SCF ubiquitin ligase (KFB-PAL) (4); Secondary metabolism > phenolics > p-coumaroyl-CoA biosynthesis > phenylalanine ammonia lyase activity > substrate(PAL) adaptor of regulatory SCF ubiquitin ligase (SAGL1) (2)
